Organism: Microcystis panniformis FACHB-1757. Proteins placed by automatic annotation (unreviewed entries).

Sub-pathway: UDP-alpha-D-glucuronate from UDP-alpha-D-glucose
Step 1 of 1: UDP-glucose 6-dehydrogenase (EC 1.1.1.22). Genes: VL20_4444 (A0A0K1S5U9)
  UDP-alpha-D-glucose + 2 NAD(+) + H2O = UDP-alpha-D-glucuronate + 2 NADH + 3 H(+) [RHEA:23596]

Pathway: UDP-alpha-D-glucuronate biosynthesis (nucleotide-sugar biosynthesis) in Microcystis panniformis FACHB-1757.
